Heme A biosynthesis in Glacieibacterium frigidum

Class: Porphyrin-containing compound metabolism. Proteins placed by automatic annotation (unreviewed entries).

Sub-pathway: heme A from heme O
Step 1 of 1: heme a synthase (EC 1.17.99.9). Genes: ctaA (FMM06_08015, A0A552UIJ3)
  Fe(II)-heme o + 2 A + H2O = Fe(II)-heme a + 2 AH2 [RHEA:63388]
